Pathway: Viral carcinogenesis - Camelus dromedarius (Arabian camel)
KEGG pathway cdk05203
Organism: Camelus dromedarius (Arabian camel) (Eukaryotes > Animals > Mammals > Artiodactyla)
The steps and any description are KEGG's general ones. This genome's genes are matched to them by orthology.
Class: Human Diseases > Cancer: overview

There is a strong association between viruses and the development of human malignancies. We now know that at least six human viruses, Epstein-Barr virus (EBV), hepatitis B virus (HBV), hepatitis C virus (HCV), human papilloma virus (HPV), human T-cell lymphotropic virus (HTLV-1) and Kaposi's associated sarcoma virus (KSHV) contribute to 10-15% of the cancers worldwide. Via expression of many potent oncoproteins, these tumor viruses promote an aberrant cell-proliferation via modulating cellular cell-signaling pathways and escape from cellular defense system such as blocking apoptosis. Human tumor virus oncoproteins can also disrupt pathways that are necessary for the maintenance of the integrity of host cellular genome. Viruses that encode such activities can contribute to initiation as well as progression of human cancers.

Interactions and regulation (reference wiring, genes placed by orthology)
- Key: -> activation, -| inhibition, => induced expression, =| repressed expression, --- binding, -+- dissociation, ..> indirect effect, -/- lost interaction, ... state change.
- MDM2 -| TP53
- EP300/CREBBP -| TP53
- PSMC1 -| RB1

Genes
- PKM (105087293): pyruvate kinase PKM isoform X2 [K00873; EC 2.7.1.40]
- PIK3CA (105085928): phosphatidylinositol 4,5-bisphosphate 3-kinase catalytic subunit alpha isoform [K00922; EC 2.7.1.153]
- PIK3CB (105086305): phosphatidylinositol 4,5-bisphosphate 3-kinase catalytic subunit beta isoform [K00922; EC 2.7.1.153]
- PIK3CD (105107003): phosphatidylinositol 4,5-bisphosphate 3-kinase catalytic subunit delta isoform [K00922; EC 2.7.1.153]
- CDK1 (105093852): cyclin-dependent kinase 1 [K02087; EC 2.7.11.22, 2.7.11.23]
- CDK4 (105100330): cyclin-dependent kinase 4 [K02089; EC 2.7.11.22]
- CDK6 (105088747): cyclin-dependent kinase 6 isoform X2 [K02091; EC 2.7.11.22]
- ATP6V0D1 (105088444): V-type proton ATPase subunit d 1 [K02146]
- ATP6V0D2 (105088499): V-type proton ATPase subunit d 2 [K02146]
- BAD (105101547): bcl2-associated agonist of cell death isoform X1 [K02158]
- BAX (105102890): apoptosis regulator BAX [K02159]
- CASP3 (105084433): caspase-3 [K02187; EC 3.4.22.56]
- CDK2 (105086385): cyclin-dependent kinase 2 isoform X1 [K02206; EC 2.7.11.22]
- CHEK1 (105094454): serine/threonine-protein kinase Chk1 [K02216; EC 2.7.11.1]
- POLB (105086432): DNA polymerase beta [K02330; EC 2.7.7.7, 4.2.99.-]
- NFKB1 (105089560): nuclear factor NF-kappa-B p105 subunit isoform X1 [K02580]
- PIK3R1 (105084758): phosphatidylinositol 3-kinase regulatory subunit alpha isoform X1 [K02649]
- PIK3R3 (105092913): phosphatidylinositol 3-kinase regulatory subunit gamma isoform X2 [K02649]
- PIK3R2 (105101867): phosphatidylinositol 3-kinase regulatory subunit beta isoform X1 [K02649]
- HRAS (105105427): GTPase HRas isoform X1 [K02833]
- PSMC1 (105096017): 26S proteasome regulatory subunit 4 [K03062]
- TBPL2 (105091446): TATA box-binding protein-like protein 2 [K03120]
- TBP (105093873): TATA-box-binding protein [K03120]
- TBPL1 (105096361): TATA box-binding protein-like protein 1 isoform X2 [K03120]
- GTF2A1 (105086049): transcription initiation factor IIA subunit 1 [K03122]
- GTF2A2 (105088974): transcription initiation factor IIA subunit 2 [K03123]
- GTF2B (105084524): transcription initiation factor IIB [K03124]
- GTF2E1 (105090344): general transcription factor IIE subunit 1 [K03136]
- GTF2E2 (105095798): transcription initiation factor IIE subunit beta isoform X1 [K03137]
- GTF2H1 (105095328): general transcription factor IIH subunit 1 [K03141]
- 105084772: general transcription factor IIH subunit 2 [K03142]
- GTF2H3 (105094332): general transcription factor IIH subunit 3 isoform X1 [K03143]
- GTF2H4 (105087489): general transcription factor IIH subunit 4 isoform X1 [K03144]
- LTBR (105098226): lymphotoxin beta receptor TNFR superfamily member 3 [K03159]
- TRADD (105088459): tumor necrosis factor receptor type 1-associated DEATH domain protein [K03171]
- TRAF1 (105104470): TNF receptor-associated factor 1 [K03172]
- TRAF2 (105106196): TNF receptor-associated factor 2 isoform X1 [K03173; EC 2.3.2.27]
- TRAF3 (105103454): TNF receptor-associated factor 3 isoform X1 [K03174]
- CDC20 (105090909): cell division cycle protein 20 homolog [K03363]
- SKP2 (105086996): S-phase kinase-associated protein 2 isoform X1 [K03875]
- C3 (105104550): complement C3 [K03990]
- CCR3 (105103464): C-C chemokine receptor type 3 [K04178]
- CCR4 (105090714): C-C chemokine receptor type 4 [K04179]
- 105103475: C-C chemokine receptor type 5 [K04180]
- CCR8 (105084639): C-C chemokine receptor type 8 [K04183]
- PRKACB (105095035): cAMP-dependent protein kinase catalytic subunit beta isoform X1 [K04345; EC 2.7.11.11]
- PRKACA (105100776): cAMP-dependent protein kinase catalytic subunit alpha [K04345; EC 2.7.11.11]
- GRB2 (105104642): growth factor receptor-bound protein 2 [K04364]
- MAPK1 (105095214): mitogen-activated protein kinase 1 [K04371; EC 2.7.11.24]
- MAPK3 (105102769): mitogen-activated protein kinase 3 [K04371; EC 2.7.11.24]
- ATF4 (105091928): cyclic AMP-dependent transcription factor ATF-4 [K04374]
- SRF (105088616): serum response factor [K04378]
- CDC42 (105088868): cell division control protein 42 homolog isoform X1 [K04393]
- CASP8 (105099181): caspase-8 [K04398; EC 3.4.22.61]
- MAPKAPK2 (105098610): MAP kinase-activated protein kinase 2 [K04443; EC 2.7.11.1]
- JUN (105092850): LOW QUALITY PROTEIN: transcription factor AP-1 [K04448]
- ATF2 (105097571): cyclic AMP-dependent transcription factor ATF-2 [K04450]
- TP53 (105103011): cellular tumor antigen p53 [K04451]
- NFKB2 (105084352): nuclear factor NF-kappa-B p100 subunit isoform X1 [K04469]
- EP300 (105091909): histone acetyltransferase p300 [K04498; EC 2.3.1.48]
- CREBBP (105099829): CREB-binding protein [K04498; EC 2.3.1.48]
- CCND1 (105104393): LOW QUALITY PROTEIN: G1/S-specific cyclin-D1 [K04503]
- RHOA (105087723): transforming protein RhoA [K04513]
- RBL1 (105085041): retinoblastoma-like protein 1 isoform X1 [K04681]
- CDKN2B (105092868): cyclin-dependent kinase 4 inhibitor B [K04685]
- STAT3 (105090458): signal transducer and activator of transcription 3 isoform X1 [K04692]
- IRF9 (105102416): interferon regulatory factor 9 [K04693]
- NFKBIA (105092140): NF-kappa-B inhibitor alpha [K04734]
- RELA (105102595): transcription factor p65 isoform X1 [K04735]
- IL6ST (105087138): interleukin-6 receptor subunit beta [K05060]
- IRF3 (105100198): interferon regulatory factor 3 isoform X1 [K05411]
- ACTN1 (105086159): alpha-actinin-1 isoform X1 [K05699]
- ACTN4 (105101782): alpha-actinin-4 isoform X1 [K05699]
- SRC (105084996): proto-oncogene tyrosine-protein kinase Src isoform X1 [K05704; EC 2.7.10.2]
- PXN (105102004): paxillin isoform X1 [K05760]
- SCIN (105088693): adseverin [K05768]
- GSN (105104437): gelsolin [K05768]
- LYN (105097055): tyrosine-protein kinase Lyn isoform X1 [K05854; EC 2.7.10.2]
- 105105766: LOW QUALITY PROTEIN: tyrosine-protein kinase SYK [K05855; EC 2.7.10.2]
- SYK (105106413): tyrosine-protein kinase SYK isoform X1 [K05855; EC 2.7.10.2]
- 116149854: LOW QUALITY PROTEIN: tyrosine-protein kinase SYK-like [K05855; EC 2.7.10.2]
- CREB1 (105093562): cyclic AMP-responsive element-binding protein 1 isoform X2 [K05870]
- RBPJL (105087818): recombining binding protein suppressor of hairless-like protein isoform X1 [K06053]
- RBPJ (105096209): recombining binding protein suppressor of hairless isoform X3 [K06053]
- KAT2B (105085150): histone acetyltransferase KAT2B [K06062; EC 2.3.1.48]
- KAT2A (105090504): LOW QUALITY PROTEIN: histone acetyltransferase KAT2A [K06062; EC 2.3.1.48]
- SNW1 (105086056): SNW domain-containing protein 1 [K06063]
- HDAC1 (105085792): histone deacetylase 1 [K06067; EC 3.5.1.98]
- HDAC2 (105099222): histone deacetylase 2 [K06067; EC 3.5.1.98]
- RB1 (105101803): LOW QUALITY PROTEIN: retinoblastoma-associated protein [K06618]
- 105092872: cyclin-dependent kinase inhibitor 2A-like isoform X1 [K06621]
- CDKN1B (105094245): cyclin-dependent kinase inhibitor 1B [K06624]
- CDKN1A (105101330): cyclin-dependent kinase inhibitor 1 isoform X2 [K06625]
- CCNE2 (105085741): G1/S-specific cyclin-E2 [K06626]
- CCNE1 (105096784): G1/S-specific cyclin-E1 [K06626]
- CCNA2 (105093659): cyclin-A2 [K06627]
- CCNA1 (105100862): cyclin-A1 [K06627]
- YWHAE (105088124): 14-3-3 protein epsilon isoform X1 [K06630]
- MDM2 (105101086): E3 ubiquitin-protein ligase Mdm2 isoform X1 [K06643; EC 2.3.2.27]
- MAD1L1 (105104789): mitotic spindle assembly checkpoint protein MAD1 isoform X1 [K06679]
- 105087478: patr class I histocompatibility antigen, B-1 alpha chain isoform X1 [K06751]
- 105087509: BOLA class I histocompatibility antigen, alpha chain BL3-7 isoform X1 [K06751]
- 105087511: LOW QUALITY PROTEIN: BOLA class I histocompatibility antigen, alpha chain BL3-7-like [K06751]
- 105104206: H-2 class I histocompatibility antigen, Q10 alpha chain-like [K06751]
- 116147754: LOW QUALITY PROTEIN: saoe class I histocompatibility antigen, A alpha chain-like [K06751]
- 116152169: class I histocompatibility antigen, Gogo-B*0201 alpha chain-like [K06751]
- IKBKG (105106603): NF-kappa-B essential modulator isoform X1 [K07210]
- KRAS (105100066): GTPase KRas isoform X1 [K07827]
- NRAS (105089630): GTPase NRas [K07828]
- RASA2 (105086320): Ras GTPase-activating protein 2 [K08053]
- HPN (105088028): LOW QUALITY PROTEIN: serine protease hepsin [K08665; EC 3.4.21.106]
- CREB5 (105095833): cyclic AMP-responsive element-binding protein 5 isoform X1 [K09047]
- CREB3L4 (105089327): cyclic AMP-responsive element-binding protein 3-like protein 4 isoform X1 [K09048]
- CREB3L2 (105091622): cyclic AMP-responsive element-binding protein 3-like protein 2 [K09048]
- CREB3 (105102288): cyclic AMP-responsive element-binding protein 3 [K09048]
- CREB3L3 (105105303): cyclic AMP-responsive element-binding protein 3-like protein 3 isoform X1 [K09048]
- CREB3L1 (105106926): cyclic AMP-responsive element-binding protein 3-like protein 1 [K09048]
- ATF6B (105090854): cyclic AMP-dependent transcription factor ATF-6 beta [K09049]
- REL (105097239): proto-oncogene c-Rel isoform X1 [K09254]
- IRF7 (105105431): interferon regulatory factor 7 [K09447]
- DNAJA3 (105099822): dnaJ homolog subfamily A member 3, mitochondrial isoform X2 [K09504]
- TRAF5 (105099319): TNF receptor-associated factor 5 isoform X1 [K09849]
- PMAIP1 (105089011): phorbol-12-myristate-13-acetate-induced protein 1 [K10131]
- CCND2 (105091327): LOW QUALITY PROTEIN: G1/S-specific cyclin-D2 [K10151]
- CCND3 (105086756): G1/S-specific cyclin-D3 isoform X1 [K10152]
- UBE3A (105090788): ubiquitin-protein ligase E3A isoform X1 [K10587; EC 2.3.2.26]
- DDB1 (105094885): DNA damage-binding protein 1 [K10610]
- UBR4 (105103982): E3 ubiquitin-protein ligase UBR4 isoform X1 [K10691; EC 2.3.2.27]
- JAK1 (105107124): tyrosine-protein kinase JAK1 [K11217; EC 2.7.10.2]
- JAK3 (105101858): tyrosine-protein kinase JAK3 [K11218; EC 2.7.10.2]
- 105090457: signal transducer and activator of transcription 5A [K11223]
- STAT5B (105090456): signal transducer and activator of transcription 5B [K11224]
- 105084567: histone H2B type 1 [K11252]
- 105084569: histone H2B type 1-N-like [K11252]
- 105084589: histone H2B type 1-like [K11252]
- 105089141: histone H2B type 1-A [K11252]
- 105089142: histone H2B type 1-A [K11252]
- 105089151: histone H2B type 1-B [K11252]
- 105089157: histone H2B type 1 [K11252]
- 105089160: histone H2B type 1 [K11252]
- 105089161: histone H2B type 1-M [K11252]
- 105089163: histone H2B type 1-like [K11252]
- 105089179: histone H2B type 1-L [K11252]
- 105089184: histone H2B type 1-K [K11252]
- 105094139: histone H2B type 3-B [K11252]
- 105098679: late histone H2B.L4 [K11252]
- 105102824: histone H2B.2-like [K11252]
- 105103158: histone H2B type 2-F isoform X1 [K11252]
- 105103163: histone H2B type 2-E [K11252]
- 105103164: histone H2B type 2-E [K11252]
- 105106346: late histone H2B.L4-like [K11252]
- 116147081: histone H2B type 1 [K11252]
- 116147785: histone H2B type 1 [K11252]
- 116147786: histone H2B type 1-like [K11252]
- 116147787: histone H2B type 1-J [K11252]
- 116150906: histone H2B type F-M-like [K11252]
- 116150941: late histone H2B.L4-like [K11252]
- 116150991: late histone H2B.L4-like [K11252]
- 105089155: histone H4 [K11254]
- 105089162: histone H4 [K11254]
- 105089173: histone H4 [K11254]
- 116147788: histone H4 [K11254]
- HDAC3 (105090801): histone deacetylase 3 [K11404; EC 3.5.1.98]
- HDAC8 (105098583): histone deacetylase 8 isoform X1 [K11405; EC 3.5.1.98]
- HDAC5 (105101051): histone deacetylase 5 isoform X1 [K11406; EC 3.5.1.98]
- HDAC4 (105103240): histone deacetylase 4 isoform X1 [K11406; EC 3.5.1.98]
- HDAC6 (105103305): histone deacetylase 6 isoform X1 [K11407; EC 3.5.1.98]
- HDAC7 (105103805): histone deacetylase 7 isoform X1 [K11408; EC 3.5.1.98]
- HDAC9 (105092891): histone deacetylase 9 isoform X2 [K11409; EC 3.5.1.98]
- HDAC11 (105093074): histone deacetylase 11 isoform X1 [K11418; EC 3.5.1.98]
- DDX3X (105096774): ATP-dependent RNA helicase DDX3X isoform X1 [K11594; EC 5.6.2.7]
- CHD4 (105098216): chromodomain-helicase-DNA-binding protein 4 [K11643; EC 5.6.2.-]
- USP7 (105098596): ubiquitin carboxyl-terminal hydrolase 7 isoform X1 [K11838; EC 3.4.19.12]
- DLG1 (105101276): disks large homolog 1 isoform X1 [K12076]
- EGR2 (105093861): E3 SUMO-protein ligase EGR2 [K12496]
- EGR3 (105102586): early growth response protein 3 isoform X1 [K12497]
- HNRNPK (105100478): heterogeneous nuclear ribonucleoprotein K isoform X1 [K12886]
- BAK1 (105101376): bcl-2 homologous antagonist/killer isoform X1 [K14021]
- VDAC3 (105086434): voltage-dependent anion-selective channel protein 3 isoform X1 [K15041]
- VAC14 (105097704): vacuole morphology and inheritance protein 14 [K15305]
- RANBP1 (105106451): Ran-binding protein 1 [K15306]
- SP100 (105093764): nuclear autoantigen Sp-100 isoform X1 [K15413]
- SND1 (105085358): staphylococcal nuclease domain-containing protein 1 [K15979]
- MRPS18B (116147125): 28S ribosomal protein S18b, mitochondrial [K16174]
- SCRIB (105105693): protein scribble [K16175]
- EIF2AK2 (105105818): interferon-induced, double-stranded RNA-activated protein kinase [K16195; EC 2.7.11.1]
- YWHAB (105087105): 14-3-3 protein beta/alpha [K16197]
- YWHAZ (105090535): 14-3-3 protein zeta/delta [K16197]
- YWHAQ (105091237): 14-3-3 protein theta [K16197]
- 105086861: LOW QUALITY PROTEIN: 14-3-3 protein eta-like [K16198]
- YWHAG (105089727): 14-3-3 protein gamma [K16198]
- YWHAH (105099415): 14-3-3 protein eta [K16198]
- RBL2 (105097515): retinoblastoma-like protein 2 [K16332]
- HDAC10 (105090357): polyamine deacetylase HDAC10 isoform X1 [K18671; EC 3.5.1.98]
